Methionine and cysteine metabolism in Oceanobacillus picturae strain S1
Subsystem of AGORA2 Oceanobacillus picturae strain S1, a genome-scale metabolic model of Oceanobacillus picturae strain S1, version 2.01. It holds 22 reactions and 23 genes.
Reactions are grouped by the subsystem they have in other AGORA2 strains.

reaction | equation | compartment | EC | gene rule | PMID
homoserine O-trans-acetylase | Acetyl-CoA + L-homoserine <=> O-Acetyl-L-homoserine + Coenzyme A | cytoplasm | 2.3.1.31 | g.242144.CDS.3075 or g.242144.CDS.1044 | -
O-acetylhomoserine (thiol)-lyase | O-Acetyl-L-homoserine + Hydrogen sulfide => Acetate + proton + L-homocysteine | cytoplasm | 2.5.1.49 | g.242144.CDS.3539 | -
O-Acetyl-L-homoserine acetate-lyase | O-Acetyl-L-homoserine + Reduced thioredoxin + thiosulfate(2-) <=> Acetate + proton + L-homocysteine + Sulfite + Oxidized thioredoxin | cytoplasm | 2.5.1.49 | g.242144.CDS.3539 | -
cysteine synthase (Thiosulfate) | O-Acetyl-L-serine + Reduced thioredoxin + thiosulfate(2-) <=> Acetate + L-cysteine + proton + Sulfite + Oxidized thioredoxin | cytoplasm | 2.5.1.47 | g.242144.CDS.3155 or g.242144.CDS.212 | -
Cysteine Desulfhydrase | L-cysteine + Water => Hydrogen sulfide + Ammonium + Pyruvate | cytoplasm | 4.4.1.1 | g.242144.CDS.1501 or g.242144.CDS.2735 | -
cysteine synthase | O-Acetyl-L-serine + Hydrogen sulfide => Acetate + L-cysteine + proton | cytoplasm | 2.5.1.47 | g.242144.CDS.212 or g.242144.CDS.3155 | -
O-Acetyl-L-homoserine succinate-lyase (adding cysteine) | O-Acetyl-L-homoserine + L-cysteine => Acetate + L-cystathionine + proton | cytoplasm | 2.5.1.48 | g.242144.CDS.2332 | -
Cystathionine G-Lyase | L-cystathionine + Water => 2-Oxobutanoate + L-cysteine + Ammonium | cytoplasm | 4.4.1.1 | g.242144.CDS.1501 | -
O-succinylhomoserine lyase reversible | L-cysteine + O-Succinyl-L-homoserine <=> L-cystathionine + proton + Succinate | cytoplasm | 4.2.99.9 | g.242144.CDS.2332 | -
cystathionine b-lyase | L-cystathionine + Water => L-homocysteine + Ammonium + Pyruvate | cytoplasm | 4.4.1.8 | g.242144.CDS.2735 | -
Adenosylhomocysteinase | S-Adenosyl-L-homocysteine + Water <=> Adenosine + L-homocysteine | cytoplasm | 3.3.1.1 | g.242144.CDS.3411 or g.242144.CDS.1183 | -
Cystathionine Beta-Synthase | L-homocysteine + L-serine => L-cystathionine + Water | cytoplasm | 4.2.1.22 | g.242144.CDS.1394 or g.242144.CDS.1394 | -
O-succinylhomoserine lyase (H2S), irreversible | Hydrogen sulfide + O-Succinyl-L-homoserine => proton + L-homocysteine + Succinate | cytoplasm | 4.2.99.9 | g.242144.CDS.3539 | -
L-methionine-S-oxide reductase, reversible | L-Methionine Sulfoxide + Reduced thioredoxin <=> Water + L-methionine + Oxidized thioredoxin | cytoplasm | 1.8.4.13, 1.8.4.14 | g.242144.CDS.2527 or g.242144.CDS.664 | -
Methionine Adenosyltransferase | ATP + Water + L-methionine => S-Adenosyl-L-methionine + hydrogenphosphate + Diphosphate | cytoplasm | 2.5.1.6 | g.242144.CDS.1420 | -
S-Adenosyl-L-methionine DNA cytosine-5--methyltransferase | S-Adenosyl-L-methionine + DNA cytosine => S-Adenosyl-L-homocysteine + DNA 5-methylcytosine + proton | cytoplasm | - | g.242144.CDS.1246 or g.242144.CDS.3375 | -
S-adenosylhomocysteine nucleosidase reversible | S-Adenosyl-L-homocysteine + Water <=> Adenine + S-Ribosyl-L-homocysteine | cytoplasm | 3.2.2.9 | g.242144.CDS.618 and g.242144.CDS.618 | -
S-ribosylhomocysteine cleavage enzyme | S-Ribosyl-L-homocysteine => 4,5-dihydroxy-2,3-pentanedione + L-homocysteine | cytoplasm | 4.4.1.21 | g.242144.CDS.1373 or g.242144.CDS.2878 | -
Serine acetyltransferase (EC 2.3.1.30) | Acetyl-CoA + L-serine => O-Acetyl-L-serine + Coenzyme A | cytoplasm | 2.3.1.30 | g.242144.CDS.3433 | -
O-succinylhomoserine lyase (elimination) | Water + O-Succinyl-L-homoserine => 2-Oxobutanoate + proton + Ammonium + Succinate | cytoplasm | - | g.242144.CDS.2332 | -
2-keto-4-methylthiobutyrate transamination | 2-keto-4-methylthiobutyrate + L-glutamate => 2-Oxoglutarate + L-methionine | cytoplasm | 2.6.1.5, 2.6.1.57 | g.242144.CDS.222 | -
L-Serine Ammonia-Lyase Ec:4.3.1.17 | L-serine => Ammonium + Pyruvate | cytoplasm | 4.3.1.17 | g.242144.CDS.150 and g.242144.CDS.686 | -